# Dilated cardiomyopathy - Phodopus roborovskii (desert hamster)
KEGG pathway prob05414
Organism: Phodopus roborovskii (desert hamster) (Eukaryotes > Animals > Mammals > Rodents)
Genes are placed on KEGG's reference pathway by orthology. The organism may not use every step.
Class: Human Diseases > Cardiovascular disease

Interactions and regulation (reference wiring, genes placed by orthology):
  Key: -> activation, -| inhibition, => induced expression, =| repressed expression, --- binding, -+- dissociation, ..> indirect effect, -/- lost interaction, ... state change.
  Lama2/Lama1 --- Dag1
  Dag1 --- Dag1
  Dag1 --- the complex of Sgcd + Sgcg/Sgcz + Sgcb + Sgca/Sgce
  the complex of Itga1 group (Itga1, Itga2, Itga2b, Itga3, Itga4, Itga5, Itga6, Itga7, Itga8, Itga9, Itga10, Itga11, Itgav, 127215285 [ITGA8]) + Itgb1 group (Itgb1, Itgb3, Itgb4, Itgb5, Itgb6, Itgb7, Itgb8) --- Actg1 group (Actg1, Actb, 127214100 [ACTB_G1], 127214101 [ACTB_G1], 127217780 [ACTB_G1], 127234394 [ACTB_G1], 127234395 [ACTB_G1], 127234396 [ACTB_G1], 127237366 [ACTB_G1])
  Sspn --- the complex of Sgcd + Sgcg/Sgcz + Sgcb + Sgca/Sgce
  Cav3 --- Nos1
  Nos1 --- the complex of Snta1/Sntb2/Sntb1 + Dtna
  Adrb1 -> Gnas/127222868 [GNAS]
  Gnas/127222868 [GNAS] -> Adcy1 group (Adcy1, Adcy2, Adcy3, Adcy4, Adcy5, Adcy6, Adcy7, Adcy8, Adcy9)
  Adcy1 group -> 3',5'-Cyclic AMP
  3',5'-Cyclic AMP -> Prkaca/Prkacb
  Prkaca/Prkacb -> Cacna1c group (Cacna1c, Cacna1d, Cacna1f, Cacna1s, Cacnb1, Cacnb2, Cacnb4, Cacna2d1, Cacna2d2, Cacna2d4, Cacng1, Cacng2, Cacng3, Cacng4, Cacng5, Cacng6, Cacng7, Cacng8, 127218679 [CACNA2D1], 127236843 [CACNA2D3]); Ryr2 (phosphorylation)
  Tnnc1 --- Tnni3; Tnnt2
  Tnnt2 --- Tnni3; Tpm1 group (Tpm1, Tpm2, Tpm3, Tpm4, 127227426 [TPM1])
  Tnni3 --- Actc1
  Actc1 --- Tpm1 group; 127230396 [MYH6_7]/127230410 [MYH6_7]
  127230396 [MYH6_7]/127230410 [MYH6_7] --- Myl3; Myl2
  Mybpc3 --- 127230396 [MYH6_7]/127230410 [MYH6_7]

Genes:
  Tnf (127224347): tumor necrosis factor [K03156]
  Adrb1 (127233311): beta-1 adrenergic receptor [K04141]
  Prkaca (127229872): cAMP-dependent protein kinase catalytic subunit alpha isoform X1 [K04345; EC 2.7.11.11]
  Prkacb (127229917): cAMP-dependent protein kinase catalytic subunit beta isoform X1 [K04345; EC 2.7.11.11]
  Gnas (127222787): guanine nucleotide-binding protein G(s) subunit alpha isoforms XLas isoform X1 [K04632]
  127222868: guanine nucleotide-binding protein G(s) subunit alpha [K04632]
  Cacna1c (127236163): voltage-dependent L-type calcium channel subunit alpha-1C isoform X1 [K04850]
  Cacna1d (127236838): voltage-dependent L-type calcium channel subunit alpha-1D isoform X1 [K04851]
  Cacna1f (127218370): voltage-dependent L-type calcium channel subunit alpha-1F [K04853]
  Cacna1s (127221312): voltage-dependent L-type calcium channel subunit alpha-1S [K04857]
  Cacna2d1 (127214540): voltage-dependent calcium channel alpha-2/delta-1 [K04858]
  127218679: voltage-dependent calcium channel alpha-2/delta-1 [K04858]
  Cacna2d2 (127237019): voltage-dependent calcium channel alpha-2/delta-2 [K04859]
  127236843: voltage-dependent calcium channel alpha-2/delta-3 [K04860]
  Cacna2d4 (127236193): voltage-dependent calcium channel alpha-2/delta-4 [K04861]
  Cacnb1 (127215172): voltage-dependent calcium channel beta-1 [K04862]
  Cacnb2 (127237369): voltage-dependent calcium channel beta-2 [K04863]
  Cacnb4 (127222517): voltage-dependent calcium channel beta-4 [K04865]
  Cacng1 (127218522): voltage-dependent calcium channel gamma-1 [K04866]
  Cacng2 (127225739): voltage-dependent calcium channel gamma-2 [K04867]
  Cacng3 (127228297): voltage-dependent calcium channel gamma-3 [K04868]
  Cacng4 (127218500): voltage-dependent calcium channel gamma-4 [K04869]
  Cacng5 (127218511): voltage-dependent calcium channel gamma-5 [K04870]
  Cacng6 (127238405): voltage-dependent calcium channel gamma-6 [K04871]
  Cacng7 (127238734): voltage-dependent calcium channel gamma-7 [K04872]
  Cacng8 (127238766): voltage-dependent calcium channel gamma-8 [K04873]
  Ryr2 (127229776): ryanodine receptor 2 [K04962]
  Igf1 (127237898): insulin-like growth factor 1 [K05459]
  Lama2 (127215088): laminin, alpha 1/2 [K05637]
  Lama1 (127226776): laminin, alpha 1/2 [K05637]
  127214100: actin beta/gamma 1 [K05692]
  127214101: actin beta/gamma 1 [K05692]
  127217780: actin beta/gamma 1 [K05692]
  Actg1 (127220241): actin, cytoplasmic 2 [K05692]
  127234394: actin beta/gamma 1 [K05692]
  127234395: actin beta/gamma 1 [K05692]
  127234396: actin beta/gamma 1 [K05692]
  Actb (127237213): actin, cytoplasmic 1 isoform X1 [K05692]
  127237366: actin beta/gamma 1 [K05692]
  Itgb1 (127234596): integrin beta-1 [K05719]
  Slc8a1 (127214887): sodium/calcium exchanger 1 [K05849]
  Slc8a3 (127230929): sodium/calcium exchanger 3 isoform X1 [K05849]
  Slc8a2 (127238615): sodium/calcium exchanger 2 isoform X1 [K05849]
  Atp2a2 (127216072): sarcoplasmic/endoplasmic reticulum calcium ATPase 2 [K05853; EC 7.2.2.10]
  Atp2a3 (127218952): sarcoplasmic/endoplasmic reticulum calcium ATPase 3 [K05853; EC 7.2.2.10]
  Atp2a1 (127228318): sarcoplasmic/endoplasmic reticulum calcium ATPase 1 isoform X1 [K05853; EC 7.2.2.10]
  Tnnc1 (127236854): troponin C, slow skeletal and cardiac muscles [K05865]
  Dag1 (127236646): dystroglycan 1 [K06265]
  Itga2b (127217149): integrin alpha-IIb [K06476]
  Itga1 (127221141): integrin alpha-1 [K06480]
  Itga2 (127221163): integrin alpha-2 [K06481]
  Itga3 (127236765): integrin alpha-3 isoform X1 [K06482]
  Itga4 (127222361): integrin alpha-4 [K06483]
  Itga5 (127226174): integrin alpha-5 [K06484]
  Itga6 (127222422): integrin alpha-6 isoform X1 [K06485]
  Itgav (127222344): integrin alpha V [K06487]
  Itgb3 (127217777): integrin beta-3 [K06493]
  Itgb4 (127219285): integrin beta 4 [K06525]
  Itga7 (127215602): integrin alpha 7 [K06583]
  127215285: integrin alpha 8 [K06584]
  Itga8 (127237501): integrin alpha 8 [K06584]
  Itga9 (127235045): integrin alpha 9 [K06585]
  Itga10 (127232685): integrin alpha 10 [K06586]
  Itga11 (127231858): integrin alpha 11 [K06587]
  Itgb5 (127227102): integrin beta 5 [K06588]
  Itgb6 (127222487): integrin beta 6 [K06589]
  Itgb7 (127226129): integrin beta 7 [K06590]
  Itgb8 (127216933): integrin beta 8 [K06591]
  Des (127226468): desmin [K07610]
  Adcy1 (127233912): adenylate cyclase type 1 [K08041; EC 4.6.1.1]
  Adcy2 (127220711): adenylate cyclase type 2 isoform X1 [K08042; EC 4.6.1.1]
  Adcy3 (127220046): adenylate cyclase type 3 [K08043; EC 4.6.1.1]
  Adcy4 (127230359): adenylate cyclase type 4 [K08044; EC 4.6.1.1]
  Adcy5 (127227112): adenylate cyclase type 5 [K08045; EC 4.6.1.1]
  Adcy6 (127226028): adenylate cyclase type 6 isoform X1 [K08046; EC 4.6.1.1]
  Adcy7 (127229980): adenylate cyclase type 7 isoform X1 [K08047; EC 4.6.1.1]
  Adcy8 (127235293): adenylate cyclase type 8 isoform X1 [K08048; EC 4.6.1.1]
  Adcy9 (127219617): adenylate cyclase type 9 isoform X1 [K08049; EC 4.6.1.1]
  Tpm3 (127233030): tropomyosin alpha-3 chain isoform X1 [K09290]
  Agt (127234572): angiotensinogen [K09821]
  Myl2 (127216106): myosin regulatory light chain 2, ventricular/cardiac muscle isoform [K10351]
  127227426: tropomyosin alpha-1 chain-like [K10373]
  Tpm1 (127231930): tropomyosin alpha-1 chain isoform X1 [K10373]
  Tpm2 (127224597): tropomyosin beta chain isoform X1 [K10374]
  Tpm4 (127217265): tropomyosin alpha-4 chain [K10375]
  Tnni3 (127238799): troponin I, cardiac muscle [K12044]
  Tnnt2 (127221319): troponin T, cardiac muscle [K12045]
  Actc1 (127221770): actin, alpha cardiac muscle 1 [K12314]
  Sgcd (127219383): delta-sarcoglycan [K12563]
  Sgcg (127230306): gamma-sarcoglycan [K12564]
  Sgca (127236474): alpha-sarcoglycan [K12565]
  Sgcb (127232311): beta-sarcoglycan [K12566]
  Ttn (127222376): titin [K12567; EC 2.7.11.1]
  Mybpc3 (127222252): myosin-binding protein C, cardiac-type [K12568]
  Emd (127217368): emerin [K12569]
  Lmna (127232983): lamin A/C [K12641]
  Myl3 (127235944): myosin light chain 3 [K12749]
  Cav3 (127236204): caveolin 3 [K12959]
  Nos1 (127216013): nitric oxide synthase, brain [K13240; EC 1.14.13.39]
  Tgfb1 (127238425): transforming growth factor beta-1 proprotein [K13375]
  Tgfb2 (127223750): transforming growth factor beta-2 proprotein isoform X1 [K13376]
  Tgfb3 (127230997): transforming growth factor beta-3 [K13377]
  127230396: myosin-6 [K17751]
  127230410: myosin-7 [K17751]
  Sspn (127213082): sarcospan [K22194]
  Snta1 (127228286): alpha-syntrophin [K24063]
  Sntb2 (127234495): beta-syntrophin [K24064]
  Sntb1 (127235212): beta-syntrophin [K24064]
  Dtna (127235044): dystrobrevin alpha [K26998]
  Sgce (127216464): epsilon-sarcoglycan [K27061]
  Sgcz (127220434): zeta-sarcoglycan [K27062]
